Lysine metabolism in Bacillus panaciterrae DSM 19096
Subsystem of EMBL GEMs Bacillus panaciterrae DSM 19096, a genome-scale metabolic model of Bacillus panaciterrae DSM 19096. It holds 6 reactions and 5 genes.
The model file names no subsystems; reactions are grouped by the subsystem or pathway that their identifiers have in BiGG, VMH, KEGG or MetaCyc, so a group may be only a fragment of its pathway.

- L-Lysine + O2 -> CO2 + H+ + H2O + 5-Aminopentanamide in the cytosol. Lysine oxygenase (EC 1.13.12.2), encoded by WP_028403462.1.
- H2O + 5-Aminopentanamide -> 5-Aminopentanoate + Ammonia in the cytosol. APENTAMAH (EC 3.5.1.30), encoded by WP_028400592.1.
- 2-Oxoglutarate + 5-Aminopentanoate <-> L-Glutamate + 5-Oxopentanoate in the cytosol. 5-aminopentanoate:2-oxoglutarate aminotransferase (EC 2.6.1.48), encoded by WP_028399292.1.
- H2O + Nicotinamide adenine dinucleotide + 5-Oxopentanoate -> 2 H+ + Nicotinamide adenine dinucleotide - reduced + Glutarate in the cytosol. Glutarate-semialdehyde:NAD+ oxidoreductase (EC 1.2.1.20), encoded by WP_028401769.1 or WP_028402354.1.
- ATP + Coenzyme A + Glutarate -> ADP + Phosphate + Glutaryl-CoA in the cytosol. Glutaryl-CoA synthetase (EC 6.2.1.6), no gene assigned.
- Flavin adenine dinucleotide oxidized + H+ + Glutaryl-CoA -> Crotonoyl-CoA + CO2 + Flavin adenine dinucleotide reduced in the cytosol. Glutaryl-CoA dehydrogenase (citosol) (EC 1.3.99.7), no gene assigned.

Genes: WP_028400592.1, WP_028399292.1, WP_028403462.1, WP_028401769.1, WP_028402354.1